Organism: Zobellella taiwanensis. Proteins placed by automatic annotation (unreviewed entries).

Sub-pathway: ppGpp from GDP
Step 1 of 1: guanosine-3',5'-bis(diphosphate) 3'-diphosphatase (EC 3.1.7.2). Genes: C7I36_08630 (A0A2P7QXN7)
  guanosine 3',5'-bis(diphosphate) + H2O = GDP + diphosphate + H(+) [RHEA:14253]

Sub-pathway: ppGpp from GTP
Step 2 of 2: guanosine-5'-triphosphate,3'-diphosphate diphosphatase (EC 3.6.1.40). Genes: gppA (C7I36_16605, A0A2P7QF44)
  guanosine 3'-diphosphate 5'-triphosphate + H2O = guanosine 3',5'-bis(diphosphate) + phosphate + H(+) [RHEA:13073]

Pathway: ppGpp biosynthesis (purine metabolism) in Zobellella taiwanensis.
